Methylglyoxal degradation in Paracoccus tibetensis

Class: Secondary metabolite metabolism. Proteins placed by automatic annotation (unreviewed entries).

Sub-pathway: (R)-lactate from methylglyoxal
Step 2 of 2: hydroxyacylglutathione hydrolase (EC 3.1.2.6). Genes: gloB (SAMN05660710_00794, A0A1G5DGK7)
  an S-(2-hydroxyacyl)glutathione + H2O = a 2-hydroxy carboxylate + glutathione + H(+) [RHEA:21864]
